D-ribose degradation in Lichenicola cladoniae

Class: Carbohydrate metabolism. Proteins placed by automatic annotation (unreviewed entries).

Sub-pathway: D-ribose 5-phosphate from beta-D-ribopyranose
Step 2 of 2: ribokinase (EC 2.7.1.15). Genes: rbsK (HN018_14260, A0A6M8HRT5)
  D-ribose + ATP = D-ribose 5-phosphate + ADP + H(+) [RHEA:13697]

Not placed at a step:
Member: deoxyribokinase (EC 2.7.1.229). Genes: rbsK (HN018_20360, A0A6M8HV82)
  2-deoxy-D-ribose + ATP = 2-deoxy-D-ribose 5-phosphate + ADP + H(+) [RHEA:30871]
